A KEGG organism pathway
Organism: Rhodomicrobium lacus (Prokaryotes > Bacteria > Alphaproteobacteria > Rhodomicrobium)
The steps and any description are KEGG's general ones. This genome's genes are matched to them by orthology.
Only part of this genome's gene assignments is listed here.

[Reactions]
- Squalene <=> Diploptene (R07322, EC 5.4.99.17). Catalysed by squalene-hopene/tetraprenyl-beta-curcumene cyclase: shc (QMO75_10895).
- Squalene => Diplopterol. Squalene + H2O <=> Diplopterol (R07323, EC 4.2.1.129). Catalysed by squalene-hopene/tetraprenyl-beta-curcumene cyclase: shc.

The pathway described above: Sesquiterpenoid and triterpenoid biosynthesis - Rhodomicrobium lacus
KEGG pathway rlac00909
Class: Metabolism > Metabolism of terpenoids and polyketides
